Protein neddylation in Phaeodactylum tricornutum CCAP 1055/1

Class: Protein modification. Proteins placed by automatic annotation (unreviewed entries).

Other members. Genes: UBA3 (PHATRDRAFT_33774, B7FTU2), PHATRDRAFT_15355 (B7G8B0)
